Organism: Gossypium hirsutum
Source: MapMan bin assignment (PLAZA 5.0)

Carbon-oxygen lyase (38):
Gohir.D10G005300, Gohir.D04G104700, Gohir.A02G041301, Gohir.D10G218500, Gohir.A10G210200, Gohir.D05G291233, Gohir.A01G072766, Gohir.A06G163166, Gohir.D05G313233, Gohir.A06G135700, Gohir.D01G059332, Gohir.A04G044650, Gohir.A11G280750, Gohir.D06G141000, Gohir.D01G081501, Gohir.A09G159400, Gohir.D01G198700, Gohir.D11G291550, Gohir.A06G146500, Gohir.A07G039200, Gohir.A11G281001, Gohir.D09G032366, Gohir.A09G228200, Gohir.D09G137900, Gohir.D09G229300,
Gohir.A04G020100, Gohir.D10G005233, Gohir.D05G371471, Gohir.D07G043400, Gohir.A01G209600, Gohir.D10G005200, Gohir.D09G155000, Gohir.A09G136500, Gohir.A06G163232, Gohir.D05G313701, Gohir.D06G152450, Gohir.A09G136600, Gohir.D05G366350

Carbon-nitrogen lyase (37):
Gohir.D01G184600, Gohir.D01G044475, Gohir.A07G057300, Gohir.D03G003300, Gohir.A07G114200, Gohir.A07G057400, Gohir.D03G003200, Gohir.D12G057900, Gohir.A11G292081, Gohir.D09G205500, Gohir.A11G291121, Gohir.D07G117900, Gohir.A09G212000, Gohir.D12G188000, Gohir.A11G298325, Gohir.A12G157901, Gohir.A02G176700, Gohir.D07G062000, Gohir.D12G160900, Gohir.D13G196330, Gohir.A09G206800, Gohir.D11G313001, Gohir.D09G100300, Gohir.A12G058100, Gohir.D09G200400,
Gohir.A01G194200, Gohir.D01G042770, Gohir.D11G312708, Gohir.A11G290161, Gohir.A09G078200, Gohir.A02G176600, Gohir.D09G200800, Gohir.A09G100900, Gohir.A09G207200, Gohir.A13G189900, Gohir.D07G061900, Gohir.A12G185100

Carbon-sulfur lyase (10):
Gohir.A01G124300, Gohir.A07G039700, Gohir.A08G176600, Gohir.A12G222800, Gohir.A12G263700, Gohir.D01G112000, Gohir.D07G043800, Gohir.D08G193900, Gohir.D12G225400, Gohir.D12G264000

Phosphorus-oxygen lyase (2):
Gohir.A08G114400, Gohir.A08G114450

MapMan bin: Enzyme classification > EC_4 lyases
Identifier: 50.4
Parent bin: Enzyme classification
Child terms with annotated genes: Enzyme classification > EC_4 lyases > EC_4.2 carbon-oxygen lyase (38); Enzyme classification > EC_4 lyases > EC_4.3 carbon-nitrogen lyase (37); Enzyme classification > EC_4 lyases > EC_4.4 carbon-sulfur lyase (10); Enzyme classification > EC_4 lyases > EC_4.6 phosphorus-oxygen lyase (2)
